Organism: Paenibacillus terrae. Proteins placed by automatic annotation (unreviewed entries).

Member: dTDP-4-dehydrorhamnose 3,5-epimerase (EC 5.1.3.13). Genes: QD47_26580 (A0A0D7WU98)
  dTDP-4-dehydro-6-deoxy-alpha-D-glucose = dTDP-4-dehydro-beta-L-rhamnose [RHEA:16969]
Other members. Genes: QD47_26570 (A0A0D7WVI5), QD47_08705 (A0A0D7X7Q7)

Pathway: dTDP-L-rhamnose biosynthesis (carbohydrate biosynthesis) in Paenibacillus terrae.
